RNA biosynthesis > organelle machinery > RNA polymerase activities > plastid-encoded RNA polymerase (PEP) complex > core components > core component RpoC1
Chenopodium quinoa, MapMan bin assignment (MapMan store resource 546)

Identifier: 15.6.1.2.1.3
Parent bin: RNA biosynthesis > organelle machinery > RNA polymerase activities > plastid-encoded RNA polymerase (PEP) complex > core components

Genes assigned to this bin (5):
- aur62041877-ra
- aur62014094-ra
- aur62034956-ra
- aur62030123-ra
- yp_009380121.1
